Cysteine and methionine metabolism in Eisenbergiella massiliensis (metagenomic species pangenome msp_0018)
Subsystem of Gut microbiome atlas model msp_0018, a genome-scale metabolic model of Eisenbergiella massiliensis (metagenomic species pangenome msp_0018). It holds 29 reactions.
The model file names no subsystems; reactions are grouped by the subsystem or pathway that their identifiers have in BiGG, VMH, KEGG or MetaCyc, so a group may be only a fragment of its pathway.

1. serine O-acetyltransferase, EC 2.3.1.30
   Acetyl-CoA + L-Serine => CoA + O-Acetyl-L-serine  (cytosol)

2. O3-Acetyl-L-serine acetate-lyase (adding hydrogen sulfide), EC 2.5.1.47, 2.5.1.65, 4.2.99.8
   H2S + O-Acetyl-L-serine => Acetate + H+ + L-Cysteine  (cytosol)

3. O-Acetyl-L-homoserine succinate-lyase (adding cysteine), EC 2.5.1.49, 4.2.99.9
   L-Cysteine + O-Acetyl-L-homoserine <=> Acetate + Cystathionine  (cytosol)

4. L-Cysteine L-homocysteine-lyase (deaminating), EC 4.1.99.1, 4.4.1.1, 4.4.1.8
   H2O + L-Cysteine => NH3 + Pyruvate + H2S  (cytosol)

5. L-Cystine Lysteine-lyase (deaminating), EC 4.4.1.1, 4.4.1.8
   H2O + L-Cystine <=> NH3 + Pyruvate + Thiocysteine  (cytosol)

6. O-Acetyl-L-homoserine acetate-lyase (adding methanethiol), EC 2.5.1.49, 4.2.99.8, 4.2.99.10
   H2S + O-Acetyl-L-homoserine => Acetate + H+ + Homocysteine  (cytosol)

7. S-Adenosyl-L-homocysteine hydrolase, EC 3.3.1.1
   Adenosine + Homocysteine => H2O + S-Adenosyl-homocysteine  (cytosol)

8. S-Adenosyl-L-homocysteine homocysteinylribohydrolase, EC 3.2.2.9
   H2O + S-Adenosyl-homocysteine <=> Adenine + S-Ribosylhomocysteine  (cytosol)

9. Methylthioadenosine methylthioribohydrolase, EC 3.2.2.16, 3.2.2.9
   H2O + 5-Methylthioadenosine <=> Adenine + 5-Methylthio-D-ribose  (cytosol)

10. 5'-Methylthioadenosine:orthophosphate, EC 2.4.2.28
   Phosphate + H+ + 5-Methylthioadenosine <=> Adenine + methylthioribose-1-phosphate  (cytosol)

11. 5-Methylthio-5-deoxy-D-ribose-1-phosphate ketol-isomerase, EC 5.3.1.23
   methylthioribose-1-phosphate <=> methylthioribulose-1-phosphate  (cytosol)

12. S-Methyl-5-thio-D-ribulose-1-phosphate hydro-lyase, EC 4.2.1.109
   methylthioribulose-1-phosphate => H2O + 2,3-diketo5-methylthio-1-phosphopentane  (cytosol)

13. 5-Methyltetrahydrofolate:L-homocysteine S-methyltransferase, EC 2.1.1.13, 2.1.1.14
   5-Methyltetrahydrofolate + Homocysteine => L-Methionine + Tetrahydrofolate  (cytosol)

14. ATP:L-methione S-adenosyltransferase, EC 2.5.1.6
   H2O + ATP + L-Methionine <=> Phosphate + PPi + S-Adenosyl-L-methionine  (cytosol)

15. S-Adenosyl-L-methionine carboxy-lyase, EC 4.1.1.50
   S-Adenosyl-L-methionine + H+ => CO2 + S-Adenosylmethioninamine  (cytosol)

16. S-Adenosylmethioninamine:putrescine 3-aminopropyltransferase, EC 2.5.1.16
   Putrescine + S-Adenosylmethioninamine => H+ + 5-Methylthioadenosine + Spermidine  (cytosol)

17. S-Adenosylmethioninamine:putrescine 3-aminopropyltransferase, EC 2.5.1.16, 2.5.1.22
   Spermidine + S-Adenosylmethioninamine => H+ + 5-Methylthioadenosine + Spermine  (cytosol)

18. S-Adenosyl-L-methionine:DNA (cytosine-5-)-methyltransferase, EC 2.1.1.37
   S-Adenosyl-L-methionine + DNA cytosine => S-Adenosyl-homocysteine + H+ + DNA 5-methylcytosine  (cytosol)

19. L-Methionine methanethiol-lyase (deaminating), EC 4.4.1.11
   H2O + L-Methionine <=> NH3 + 2-Oxobutyrate + MTTL  (cytosol)

20. O-Succinyl-L-homoserine succinate-lyase (adding cysteine), EC 2.5.1.48, 4.2.99.9, 2.5.1.-
   H2S + O-Succinyl-L-homoserine => Succinate + H+ + Homocysteine  (cytosol)

21. L-Cysteine:2-oxoglutarate aminotransferase, EC 2.6.1.3, 2.6.1.1
   2-Oxoglutarate + L-Cysteine <=> L-Glutamate + Mercaptopyruvate  (cytosol)

22. L-Cysteate:2-oxoglutarate aminotransferase, EC 2.6.1.1
   2-Oxoglutarate + L-Cysteate <=> L-Glutamate + 3-Sulfopyruvate  (cytosol)

23. 3-Sulfino-L-alanine:2-oxoglutarate aminotransferase, EC 2.6.1.1
   L-Glutamate + 3-Sulfinopyruvate => 2-Oxoglutarate + 3-Sulfinoalanine  (cytosol)

24. 3-Mercaptolactate:NAD+ oxidoreductase, EC 1.1.1.27
   NADH + H+ + Mercaptopyruvate => NAD + 3-Mercaptolactate  (cytosol)

25. L-Serine hydro-lyase (deaminating), EC 4.3.1.17
   L-Serine <=> H2O + Dehydroalanine  (cytosol)

26. Acetyl-CoA:L-homoserine O-acetyltransferase, EC 2.3.1.31
   Acetyl-CoA + L-Homoserine => CoA + O-Acetyl-L-homoserine  (cytosol)

27. O-Acetyl-L-homoserine acetate-lyase (adding methanethiol), EC 2.5.1.49
   H2S2O3 + O-Acetyl-L-homoserine + trdrd => Acetate + Sulfite + Homocysteine + trdox  (cytosol)

28. Succinyl-CoA:L-homoserine O-succinyltransferase, EC 2.3.1.46
   Succinyl-CoA + L-Homoserine => CoA + O-Succinyl-L-homoserine  (cytosol)

29. O-Succinyl-L-homoserine succinate-lyase (adding cysteine), EC 2.5.1.48, 4.2.99.9
   H2O + O-Succinyl-L-homoserine => NH3 + Succinate + H+ + 2-Oxobutyrate  (cytosol)